Wybutosine-tRNA(Phe) biosynthesis in Gossypium aridum

Class: tRNA modification. Proteins placed by automatic annotation (unreviewed entries).

Member: tRNA 4-demethylwyosine synthase (AdoMet-dependent) (EC 4.1.3.44). Genes: Goari_017958 (A0A7J8WNJ9)
  N(1)-methylguanosine(37) in tRNA(Phe) + pyruvate + S-adenosyl-L-methionine = 4-demethylwyosine(37) in tRNA(Phe) + 5'-deoxyadenosine + L-methionine + CO2 + H2O [RHEA:36347]
